A KEGG organism pathway
Organism: Paenibacillus terrae (Prokaryotes > Bacteria > Bacilli > Paenibacillus)
Derived from the reference map by orthology, which does not show that the pathway is active here.

## Reactions
* 1,2-Dichloroethane => 2-Chloroethanol. 1,2-Dichloroethane + H2O <=> 2-Chloroethanol + Hydrochloric acid (R05284, EC 3.8.1.5). Catalysed by haloalkane dehalogenase: HPL003_07000.
* Chloroacetic acid => Glycolate. Chloroacetic acid + H2O <=> Glycolate + Hydrochloric acid (R05287, EC 3.8.1.2). Catalysed by 2-haloacid dehalogenase: HPL003_21960.
* trans-1,3-Dichloropropene => trans-3-Chloro-2-propene-1-ol. trans-1,3-Dichloropropene + H2O <=> trans-3-Chloro-2-propene-1-ol + Hydrochloric acid (R05367, EC 3.8.1.5). Catalysed by haloalkane dehalogenase: HPL003_07000.
* trans-3-Chloro-2-propene-1-ol => trans-3-Chloroallyl aldehyde. trans-3-Chloro-2-propene-1-ol + NAD+ <=> trans-3-Chloroallyl aldehyde + NADH + H+ (R05233, EC 1.1.1.1). Catalysed by acetaldehyde dehydrogenase / alcohol dehydrogenase: HPL003_24230; alcohol dehydrogenase: HPL003_11415.
* cis-1,3-Dichloropropene => cis-3-Chloro-2-propene-1-ol. cis-1,3-Dichloropropene + H2O <=> cis-3-Chloro-2-propene-1-ol + Hydrochloric acid (R05368, EC 3.8.1.5). Catalysed by haloalkane dehalogenase: HPL003_07000.
* cis-3-Chloro-2-propene-1-ol => cis-3-Chloroallyl aldehyde. cis-3-Chloro-2-propene-1-ol + NAD+ <=> cis-3-Chloroallyl aldehyde + NADH + H+ (R05234, EC 1.1.1.1). Catalysed by acetaldehyde dehydrogenase / alcohol dehydrogenase: HPL003_24230; alcohol dehydrogenase: HPL003_11415.
* Acetylene => Ethylene. Acetylene + Reduced ferredoxin + 2 H+ + ATP + H2O <=> Ethylene + Oxidized ferredoxin + ADP + Orthophosphate (R05496, EC 1.18.6.1). Catalysed by nitrogenase molybdenum-iron protein alpha chain: HPL003_13085; nitrogenase iron protein NifH: HPL003_13080; nitrogenase molybdenum-iron protein beta chain: HPL003_13090.

This pathway is Chloroalkane and chloroalkene degradation - Paenibacillus terrae.
KEGG pathway pta00625
Class: Metabolism > Xenobiotics biodegradation and metabolism
